Organism: Salmonella enterica subsp. enterica serovar Typhimurium str. LT2. Proteins placed by automatic annotation (unreviewed entries).

Member: UDP-N-acetylmuramate L-alanyl-gamma-D-glutamyl-meso-2,6-diaminoheptanedioate ligase (EC 6.3.2.45). Genes: mpl (STM4416, Q8ZK66)
  UDP-N-acetyl-alpha-D-muramate + L-alanyl-gamma-D-glutamyl-meso-2,6-diaminopimelate + ATP = UDP-N-acetyl-alpha-D-muramoyl-L-alanyl-gamma-D-glutamyl-meso-2,6-diaminopimelate + ADP + phosphate + H(+) [RHEA:29563]

Pathway: peptidoglycan recycling (cell wall biogenesis) in Salmonella enterica subsp. enterica serovar Typhimurium str. LT2.
